Organism: Campylobacter devanensis. Proteins placed by automatic annotation (unreviewed entries).

Sub-pathway: malonyl-CoA from acetyl-CoA
Step 1 of 1: biotin carboxylase (EC 6.3.4.14). Genes: accC1 (CIGN_1392, A0A1X9STW0)
  N(6)-biotinyl-L-lysyl-[protein] + hydrogencarbonate + ATP = N(6)-carboxybiotinyl-L-lysyl-[protein] + ADP + phosphate + H(+) [RHEA:13501]
Step 1 of 1: acetyl-CoA carboxytransferase (EC 2.1.3.15). Genes: accD (CIGN_1262, A0A1X9STF9), accA (CIGN_1300, A0A1X9STI4)
  N(6)-carboxybiotinyl-L-lysyl-[protein] + acetyl-CoA = N(6)-biotinyl-L-lysyl-[protein] + malonyl-CoA [RHEA:54728]

Pathway: malonyl-CoA biosynthesis (lipid metabolism) in Campylobacter devanensis.
